Protein biosynthesis > organelle machinery > mitochondrial ribosome biogenesis > small ribosomal subunit proteome > component bS16m
Physcomitrium patens, MapMan bin assignment (MapMan store resource 542)

Identifier: 17.6.1.3.15
Parent bin: Protein biosynthesis > organelle machinery > mitochondrial ribosome biogenesis > small ribosomal subunit proteome

Genes assigned to this bin (4):
pp3c11_14140v3.1 pp3c1_7830v3.1 pp3c2_38140v3.1 pp3c2_38160v3.1
